Organism: Actinomadura spongiicola. Proteins placed by automatic annotation (unreviewed entries).

Member: purine-nucleoside phosphorylase (EC 2.4.2.1). Genes: D0T12_13515 (A0A372GGT0), D0T12_06875 (A0A372GLQ8)
  a purine 2'-deoxy-D-ribonucleoside + phosphate = a purine nucleobase + 2-deoxy-alpha-D-ribose 1-phosphate [RHEA:36431]

Pathway: purine nucleoside salvage (purine metabolism) in Actinomadura spongiicola.
